A KEGG organism pathway
Organism: Scrofimicrobium appendicitidis (Prokaryotes > Bacteria > Actinomycetota > Scrofimicrobium)
Derived from the reference map by orthology, which does not show that the pathway is active here.
Only part of this genome's gene assignments is listed here.

## Reactions
* Nicotinate D-ribonucleotide <=> Deamino-NAD+. ATP + Nicotinate D-ribonucleotide <=> Diphosphate + Deamino-NAD+ (R03005, EC 2.7.7.18). Catalysed by nicotinate-nucleotide adenylyltransferase: nadD (SAC06_06620).
* Nicotinate D-ribonucleoside <=> Nicotinate. Nicotinate D-ribonucleoside + Orthophosphate <=> Nicotinate + alpha-D-Ribose 1-phosphate + H+ (R02295, EC 2.4.2.1). Catalysed by purine-nucleoside phosphorylase: deoD (SAC06_04920).
* Deamino-NAD+ => Nicotinate D-ribonucleotide. Deamino-NAD+ + H2O <=> AMP + Nicotinate D-ribonucleotide (R03004, EC 3.6.1.22). Catalysed by NAD+ diphosphatase: nudC (SAC06_07915).
* NAD+ => Nicotinamide D-ribonucleotide. NAD+ + H2O <=> AMP + Nicotinamide D-ribonucleotide (R00103, EC 3.6.1.22). Catalysed by NAD+ diphosphatase: nudC.
* Nicotinamide D-ribonucleotide <=> NAD+. ATP + Nicotinamide D-ribonucleotide <=> Diphosphate + NAD+ (R00137, EC 2.7.7.18). Catalysed by nicotinate-nucleotide adenylyltransferase: nadD.
* NAD+ <=> NADP+. NADPH + NAD+ + H+ <=> NADP+ + NADH + H+ (R13176, EC 7.1.1.1). Catalysed by proton-translocating NAD(P)+ transhydrogenase subunit beta: pntB (SAC06_10035).
* Nicotinamide-beta-riboside <=> Nicotinamide. Nicotinamide-beta-riboside + Orthophosphate <=> Nicotinamide + alpha-D-Ribose 1-phosphate (R02294, EC 2.4.2.1). Catalysed by purine-nucleoside phosphorylase: deoD.

Name of this pathway: Nicotinate and nicotinamide metabolism - Scrofimicrobium appendicitidis
KEGG pathway sapp00760
Class: Metabolism > Metabolism of cofactors and vitamins
